Adenosylcobalamin biosynthesis in Mycolicibacterium vaccae ATCC 25954

Class: Cofactor biosynthesis. Proteins placed by automatic annotation (unreviewed entries).

Sub-pathway: cob(II)yrinate a,c-diamide from precorrin-2 (aerobic route)
Step 9 of 10: hydrogenobyrinic acid a,c-diamide synthase (glutamine-hydrolyzing) (EC 6.3.5.9). Genes: cobB (MVAC_15568, K0UTJ9)
  hydrogenobyrinate + 2 L-glutamine + 2 ATP + 2 H2O = hydrogenobyrinate a,c-diamide + 2 L-glutamate + 2 ADP + 2 phosphate + 2 H(+) [RHEA:12544]

Sub-pathway: adenosylcobalamin from cob(II)yrinate a,c-diamide
Step 2 of 7: corrinoid adenosyltransferase (EC 2.5.1.17). Genes: MVAC_07042 (K0V1H1)
  2 cob(II)yrinate a,c diamide + reduced [electron-transfer flavoprotein] + 2 ATP = 2 adenosylcob(III)yrinate a,c-diamide + 2 triphosphate + oxidized [electron-transfer flavoprotein] + 3 H(+) [RHEA:11528]
  2 cob(II)alamin + reduced [electron-transfer flavoprotein] + 2 ATP = 2 adenosylcob(III)alamin + 2 triphosphate + oxidized [electron-transfer flavoprotein] + 3 H(+) [RHEA:28671]
Step 5 of 7: adenosylcobinamide-phosphate guanylyltransferase (EC 2.7.7.62); adenosylcobinamide kinase (EC 2.7.1.156). Genes: MVAC_22820 (K0UH03)
  adenosylcob(III)inamide phosphate + GTP + H(+) = adenosylcob(III)inamide-GDP + diphosphate [RHEA:22712]
  adenosylcob(III)inamide + GTP = adenosylcob(III)inamide phosphate + GDP + H(+) [RHEA:15765]
  adenosylcob(III)inamide + ATP = adenosylcob(III)inamide phosphate + ADP + H(+) [RHEA:15769]
Step 7 of 7: adenosylcobinamide-GDP ribazoletransferase (EC 2.7.8.26). Genes: cobS (MVAC_14988, K0UU89)
  alpha-ribazole + adenosylcob(III)inamide-GDP = adenosylcob(III)alamin + GMP + H(+) [RHEA:16049]
  alpha-ribazole 5'-phosphate + adenosylcob(III)inamide-GDP = adenosylcob(III)alamin 5'-phosphate + GMP + H(+) [RHEA:23560]

Not placed at a step:
Other members. Genes: MVAC_22825 (K0UFU8), cobD (MVAC_26215, K0UJL3), MVAC_25165 (K0UKI9), MVAC_19588 (K0UQD3), cobQ (MVAC_22830, K0UU75), MVAC_19603 (K0UXA6), cobH (MVAC_19583, K0V879)
